UDP-alpha-D-xylose biosynthesis in Chitinivibrio alkaliphilus ACht1

Class: Nucleotide-sugar biosynthesis. Proteins placed by automatic annotation (unreviewed entries).

Other members. Genes: CALK_1162 (U7D7N5)
